GMP biosynthesis in Faecalicoccus pleomorphus

Class: Purine metabolism. Proteins placed by automatic annotation (unreviewed entries).

Sub-pathway: GMP from XMP (L-Gln route)
Step 1 of 1: GMP synthase (glutamine-hydrolyzing) (EC 6.3.5.2). Genes: guaA (NCTC11087_01664, A0A380LNB1)
  XMP + L-glutamine + ATP + H2O = GMP + L-glutamate + AMP + diphosphate + 2 H(+) [RHEA:11680]
